Exchange and demand reactions in Lactobacillus sp.
Subsystem of Lactobacillus sp. N54.MGS-719 (Tjmoutinho/Lactobacillus), a genome-scale metabolic model of Lactobacillus sp.. It holds 90 reactions.

Boundary reactions, extracellular, both ways: L-methionine R-oxide; Pb; Glycine; H+; L-alanylglycine; ala-L-Thr-L; ala-L-glu-L; Salicin; Cd2+; GLUM; D-Fructose; Glycerol-3-phosphate; H2O; Cu2+; D-Mannitol; Cys-Gly; L-Arginine; Ornithine; Maltose; Glycerol; Gly-Met; Phosphate; L-Methionine; Zn2+; ala-L-asp-L; Sucrose; Dulcose; Gly-Phe; D-Serine; L-Serine; D-Methionine; N-Acetyl-D-glucosamine; Gly-Cys; Ursin; XAN; Gly-Gln; Riboflavin; Amylotriose; Sorbitol; D-Alanine; Mg; D-Mannose; Gly-Tyr; fe3; Na+; Mn2+; Co2+; L-Methionine S-oxide; Hg2+; Ala-Leu; gly-asp-L; D-Glucose; TRHL; HYXN; gly-pro-L; Maltohexaose; Gly-Leu; O2; gly-glu-L; Ala-Gln; Uracil; L-Glutamine; met-L-ala-L; gly-asn-L; K+; Ala-His; Thiamin; CELB; CO2; Guanosine; Folate; meso-2,6-Diaminopimelate; Cobinamide; L-Lysine; Adenosine; CoA; L-Isoleucine; L-Tryptophan; Dephospho-CoA; NADP; ocdca; Heme; Spermidine; Ca2+; Sulfate; L-Valine; Cl-; Putrescine; Menaquinone 7.
Boundary reactions, cytosol, both ways: Biomass.